Organism: Utricularia gibba
Source: MapMan bin assignment (PLAZA 5.0)

Genes assigned to this bin (2):
- unitig_91.g26491
- unitig_91.g26532

MapMan bin: Photosynthesis > photophosphorylation > photosystem II > PS-II complex > reaction center complex > component D1/PsbA
Identifier: 1.1.1.2.1.1
Parent bin: Photosynthesis > photophosphorylation > photosystem II > PS-II complex > reaction center complex
